# Protein biosynthesis > ribosome biogenesis > large ribosomal subunit (LSU) > LSU proteome > component RPL34

Organism: Chlamydomonas reinhardtii
Source: MapMan bin assignment (PLAZA 5.0)

Genes assigned to this bin (1):
- CHLRE_16g661050v5 (ribosomal protein L34)

Identifier: 17.1.2.1.34
Parent bin: Protein biosynthesis > ribosome biogenesis > large ribosomal subunit (LSU) > LSU proteome
